Organism: Phyllostachys edulis
Source: MapMan bin assignment (PLAZA 5.0)

Genes assigned to this bin (2):
- PH02Gene22939
- PH02Gene43318

MapMan bin: RNA processing > RNA surveillance > exosome complex > associated co-factor activities > poly(A) RNA polymerase (TRF4)
Identifier: 16.4.1.2.5
Parent bin: RNA processing > RNA surveillance > exosome complex > associated co-factor activities
